IMP biosynthesis via salvage pathway in Companilactobacillus tucceti DSM 20183

Class: Purine metabolism. Proteins placed by automatic annotation (unreviewed entries).

Sub-pathway: IMP from hypoxanthine
Step 1 of 1: hypoxanthine phosphoribosyltransferase (EC 2.4.2.8). Genes: FC72_GL001628 (A0A0R1J850)
  GMP + diphosphate = guanine + 5-phospho-alpha-D-ribose 1-diphosphate [RHEA:25424]
  IMP + diphosphate = hypoxanthine + 5-phospho-alpha-D-ribose 1-diphosphate [RHEA:17973]
